lipid IVA biosynthesis

Organism: Zea mays Ky21
Source: MaizeGDB_E2P2_Ky21 E2P2 pathway table (computationally predicted pathway/genome database)

Reactions in order:
1. UDP-N-acetyl-α-D-glucosamine + a (3R)-3-hydroxytetradecanoyl-[acp] => UDP-3-O-[(3R)-3-hydroxymyristoyl]-N-acetyl-α-D-glucosamine + a soluble [acyl-carrier protein] (EC 2.3.1.129; UDPNACETYLGLUCOSAMACYLTRANS-RXN)
   enzyme: acyl-[acyl-carrier-protein]--UDP-N-acetylglucosamine O-acyltransferase, encoded by Zm00031ab376120
2. UDP-3-O-[(3R)-3-hydroxymyristoyl]-N-acetyl-α-D-glucosamine + H2O => UDP-3-O-[(3R)-3-hydroxymyristoyl]-α-D-glucosamine + acetate (EC 3.5.1.108; UDPACYLGLCNACDEACETYL-RXN)
   enzyme: UDP-3-O-acyl-N-acetylglucosamine deacetylase, encoded by Zm00031ab009650
3. a (3R)-3-hydroxytetradecanoyl-[acp] + UDP-3-O-[(3R)-3-hydroxymyristoyl]-α-D-glucosamine => UDP-2-N,3-O-bis[(3R)-3-hydroxytetradecanoyl]-α-D-glucosamine + a soluble [acyl-carrier protein] + H+ (EC 2.3.1.191; UDPHYDROXYMYRGLUCOSAMNACETYLTRANS-RXN)
   enzyme: UDP-3-O-(3-hydroxymyristoyl)glucosamine N-acyltransferase, encoded by Zm00031ab318980
4. H2O + UDP-2-N,3-O-bis[(3R)-3-hydroxytetradecanoyl]-α-D-glucosamine => 2 H+ + lipid X (E. coli) + UMP (EC 3.6.1.54; LIPIDXSYNTHESIS-RXN)
   no enzyme is linked to this step in the database
5. lipid X (E. coli) + UDP-2-N,3-O-bis[(3R)-3-hydroxytetradecanoyl]-α-D-glucosamine => lipid A disaccharide (E. coli) + UDP + H+ (EC 2.4.1.182; LIPIDADISACCHARIDESYNTH-RXN)
   enzyme: lipid-A-disaccharide synthase, encoded by Zm00031ab158920
6. lipid A disaccharide (E. coli) + ATP => lipid IVA (E. coli) + ADP + H+ (EC 2.7.1.130; TETRAACYLDISACC4KIN-RXN)
   enzyme: tetraacyldisaccharide 4'-kinase, encoded by Zm00031ab032110

Genes (5): Zm00031ab376120, Zm00031ab009650, Zm00031ab318980, Zm00031ab158920, Zm00031ab032110

Identifier: NAGLIPASYN-PWY
Synonyms: lipid-A-precursor biosynthesis (E. coli)
Pathway class: Lipid IVA Biosynthesis
Linked pathways: UDP-N-acetyl-α-D-glucosamine -> UDP-N-acetyl-D-glucosamine biosynthesis I; lipid IVA (E. coli) -> Kdo transfer to lipid IVA I; a (3R)-3-hydroxytetradecanoyl-[acp] -> palmitate biosynthesis II (bacteria and plants)
Evidence in the reference record: experimental

Summary (from the reference record of this pathway):
Lipid A is a major cell envelop component of Gram-negative bacteria. There is no evidence of existence of lipid A in plants. However many gene homologous of the pathway have been identified from the Arabidopsis genome. It suggests that plants may use a similar pathway in synthesizing structural-similar compounds.
